Organism: Pollutimonas thiosulfatoxidans. Proteins placed by automatic annotation (unreviewed entries).

Other members. Genes: acpP (CKA81_02355, A0A410G928)

Pathway: KDO(2)-lipid A biosynthesis (glycolipid biosynthesis) in Pollutimonas thiosulfatoxidans.
